Pathway: Selenocompound metabolism - Algirhabdus cladophorae
KEGG pathway acld00450
Organism: Algirhabdus cladophorae (Prokaryotes > Bacteria > Alphaproteobacteria > Algirhabdus)
Genes are placed on KEGG's reference pathway by orthology. The organism may not use every step.
Only part of this genome's gene assignments is listed here.
Class: Metabolism > Metabolism of other amino acids

Reactions:
L-Selenomethionine => Selenomethionyl-tRNA(Met). ATP + L-Selenomethionine + tRNA(Met) <=> AMP + Diphosphate + Selenomethionyl-tRNA(Met) (R04773, EC 6.1.1.10). Catalysed by methionyl-tRNA synthetase: metG (ACIRQ6_12645).
Selenite => Hydrogen selenide. Hydrogen selenide + 3 NADP+ + 3 H2O <=> Selenite + 3 NADPH + 5 H+ (R03596, EC 1.8.1.9). Catalysed by thioredoxin reductase (NADPH): trxB (ACIRQ6_03810).
Methylselenic acid => Methaneselenol. 2 NADPH + 2 H+ + Methylselenic acid <=> 2 NADP+ + 2 H2O + Methaneselenol (R09372, EC 1.8.1.9). Catalysed by thioredoxin reductase (NADPH): trxB.
